# One carbon pool by folate - Marivirga arenosa
KEGG pathway marp00670
Organism: Marivirga arenosa (Prokaryotes > Bacteria > Bacteroidota > Marivirga)
Derived from the reference map by orthology, which does not show that the pathway is active here.
Only part of this genome's gene assignments is listed here.
Class: Metabolism > Metabolism of cofactors and vitamins

Methionine degradation (module M00035, partly present):
Step 1: L-Methionine => S-Adenosyl-L-methionine. Orthophosphate + Diphosphate + S-Adenosyl-L-methionine <=> ATP + L-Methionine + H2O (R00177, EC 2.5.1.6). Catalysed by S-adenosylmethionine synthetase: metK (QYS47_10985).
Step 2: S-Adenosyl-L-methionine => S-Adenosyl-L-homocysteine. Reaction R04858.
Step 3: S-Adenosyl-L-homocysteine => L-Homocysteine. S-Adenosyl-L-homocysteine + H2O <=> Adenosine + L-Homocysteine (R00192, EC 3.13.2.1). Catalysed by adenosylhomocysteinase: ahcY (QYS47_16470).
Step 4: L-Serine + L-Homocysteine => L-Cystathionine. Reaction R01290.

Further reactions:
* Tetrahydrofolate <=> 5,10-Methylenetetrahydrofolate. 5,10-Methylenetetrahydrofolate + Glycine + H2O <=> Tetrahydrofolate + L-Serine (R00945, EC 2.1.2.1). Catalysed by glycine hydroxymethyltransferase: glyA (QYS47_18285).
* 5-Methyltetrahydrofolate <=> Tetrahydrofolate. 5-Methyltetrahydrofolate + L-Homocysteine <=> Tetrahydrofolate + L-Methionine (R00946, EC 2.1.1.13). Catalysed by 5-methyltetrahydrofolate--homocysteine methyltransferase: metH (QYS47_02875).
* Tetrahydrofolate <=> 5,10-Methylenetetrahydrofolate. [Protein]-S8-aminomethyldihydrolipoyllysine + Tetrahydrofolate <=> Dihydrolipoylprotein + 5,10-Methylenetetrahydrofolate + Ammonia (R04125, EC 2.1.2.10). Catalysed by glycine cleavage system T protein (aminomethyltransferase): gcvT (QYS47_34390).
* 5,10-Methylenetetrahydrofolate => 5-Methyltetrahydrofolate. 5-Methyltetrahydrofolate + NAD+ <=> 5,10-Methylenetetrahydrofolate + NADH + H+ (R07168, EC 1.5.1.54). Catalysed by methylenetetrahydrofolate reductase (NADH): metF (QYS47_02880).
* 5,10-Methenyltetrahydrofolate => Folinic acid. Folinic acid <=> 5,10-Methenyltetrahydrofolate + H2O (R02300, EC 2.1.2.10). Catalysed by glycine cleavage system T protein (aminomethyltransferase): gcvT.
* 5,10-Methenyltetrahydrofolate => Tetrahydrofolate. 5'-Phosphoribosylglycinamide + 5,10-Methenyltetrahydrofolate + H2O <=> 5'-Phosphoribosyl-N-formylglycinamide + Tetrahydrofolate (R04326, EC 2.1.2.2). Catalysed by phosphoribosylglycinamide formyltransferase 1: purN (QYS47_12475).
* 10-Formyltetrahydrofolate <=> Tetrahydrofolate. 10-Formyltetrahydrofolate + 5'-Phosphoribosylglycinamide <=> Tetrahydrofolate + 5'-Phosphoribosyl-N-formylglycinamide (R04325, EC 2.1.2.2). Catalysed by phosphoribosylglycinamide formyltransferase 1: purN.
* 10-Formyltetrahydrofolate <=> Tetrahydrofolate. 10-Formyltetrahydrofolate + 1-(5'-Phosphoribosyl)-5-amino-4-imidazolecarboxamide <=> Tetrahydrofolate + 1-(5'-Phosphoribosyl)-5-formamido-4-imidazolecarboxamide (R04560, EC 2.1.2.3). Catalysed by phosphoribosylaminoimidazolecarboxamide formyltransferase / IMP cyclohydrolase: purH (QYS47_12465).

Other genes on the map:
* gcvP (QYS47_10375): glycine cleavage system P protein (glycine dehydrogenase) [K00281; EC 1.4.4.2]
* lpdA (QYS47_19995): dihydrolipoyl dehydrogenase [K00382; EC 1.8.1.4]
* gcvH (QYS47_20185): glycine cleavage system H protein [K02437]

Modules complete in this genome:
* Glycine cleavage system (M00621)
